L-histidine biosynthesis in Lysinibacillus telephonicus

Class: Amino-acid biosynthesis. Proteins placed by automatic annotation (unreviewed entries).

Sub-pathway: L-histidine from 5-phospho-alpha-D-ribose 1-diphosphate
Step 1 of 9: ATP phosphoribosyltransferase (EC 2.4.2.17). Genes: hisG (EKG35_13870, A0A3S0JPM1)
  1-(5-phospho-beta-D-ribosyl)-ATP + diphosphate = 5-phospho-alpha-D-ribose 1-diphosphate + ATP [RHEA:18473]
Step 3 of 9: phosphoribosyl-AMP cyclohydrolase (EC 3.5.4.19); phosphoribosyl-ATP diphosphatase (EC 3.6.1.31). Genes: hisI (EKG35_13845, A0A431UMP8)
  1-(5-phospho-beta-D-ribosyl)-5'-AMP + H2O = 1-(5-phospho-beta-D-ribosyl)-5-[(5-phospho-beta-D-ribosylamino)methylideneamino]imidazole-4-carboxamide [RHEA:20049]
  1-(5-phospho-beta-D-ribosyl)-ATP + H2O = 1-(5-phospho-beta-D-ribosyl)-5'-AMP + diphosphate + H(+) [RHEA:22828]
Step 5 of 9: imidazole glycerol-phosphate synthase (EC 4.3.2.10). Genes: hisF (EKG35_13850, A0A3S0JU34)
  5-[(5-phospho-1-deoxy-D-ribulos-1-ylimino)methylamino]-1-(5-phospho-beta-D-ribosyl)imidazole-4-carboxamide + L-glutamine = D-erythro-1-(imidazol-4-yl)glycerol 3-phosphate + 5-amino-1-(5-phospho-beta-D-ribosyl)imidazole-4-carboxamide + L-glutamate + H(+) [RHEA:24793]
Step 5 of 9: imidazole glycerol-phosphate synthase (EC 4.3.2.10); glutaminase (EC 3.5.1.2). Genes: hisH (EKG35_13855, A0A431UMX2)
  5-[(5-phospho-1-deoxy-D-ribulos-1-ylimino)methylamino]-1-(5-phospho-beta-D-ribosyl)imidazole-4-carboxamide + L-glutamine = D-erythro-1-(imidazol-4-yl)glycerol 3-phosphate + 5-amino-1-(5-phospho-beta-D-ribosyl)imidazole-4-carboxamide + L-glutamate + H(+) [RHEA:24793]
  L-glutamine + H2O = L-glutamate + NH4(+) [RHEA:15889]
Step 6 of 9: imidazoleglycerol-phosphate dehydratase (EC 4.2.1.19). Genes: hisB (EKG35_13860, A0A3S0HGM5)
  D-erythro-1-(imidazol-4-yl)glycerol 3-phosphate = 3-(imidazol-4-yl)-2-oxopropyl phosphate + H2O [RHEA:11040]
Step 7 of 9: histidinol-phosphate transaminase (EC 2.6.1.9). Genes: hisC (EKG35_09360, A0A3S0J3D3)
  L-histidinol phosphate + 2-oxoglutarate = 3-(imidazol-4-yl)-2-oxopropyl phosphate + L-glutamate [RHEA:23744]
Step 8 of 9: histidinol-phosphatase (EC 3.1.3.15). Genes: hisJ (EKG35_11560, A0A431UQX2)
  L-histidinol phosphate + H2O = L-histidinol + phosphate [RHEA:14465]
Step 9 of 9: histidinol dehydrogenase (EC 1.1.1.23). Genes: hisD (EKG35_13865, A0A3S0JM56)
  L-histidinol + 2 NAD(+) + H2O = L-histidine + 2 NADH + 3 H(+) [RHEA:20641]

Not placed at a step:
Other members. Genes: hisZ (EKG35_13875, A0A3S0QTF2)
